MapMan bin: Cellular respiration > oxidative phosphorylation > cytochrome c reductase complex > component QCR10
Species: Gossypium hirsutum
Database: MapMan bin assignment (PLAZA 5.0)
Identifier: 2.4.3.9
Parent bin: Cellular respiration > oxidative phosphorylation > cytochrome c reductase complex

Genes assigned to this bin (4):
- Gohir.A06G180100
- Gohir.A13G007800
- Gohir.D06G187000
- Gohir.D13G008000
